Aminoacyl-tRNA biosynthesis - Methanospirillum lacunae
KEGG pathway mlaa00970
Organism: Methanospirillum lacunae (Prokaryotes > Archaea > Methanobacteriota > Methanospirillum)
The steps and any description are KEGG's general ones. This genome's genes are matched to them by orthology.
Only part of this genome's gene assignments is listed here.
Class: Genetic Information Processing > Translation

[Reactions]
- L-Asparaginyl-tRNA(Asn) => L-Aspartyl-tRNA(Asn). L-Asparaginyl-tRNA(Asn) + L-Glutamate + Orthophosphate + ADP <=> L-Aspartyl-tRNA(Asn) + L-Glutamine + ATP + H2O (R04212, EC 6.3.5.6). Catalysed by aspartyl-tRNA(Asn)/glutamyl-tRNA(Gln) amidotransferase subunit B: gatB (ACKUB0_14295).
- Glutaminyl-tRNA => L-Glutamyl-tRNA(Gln). Glutaminyl-tRNA + L-Glutamate + Orthophosphate + ADP <=> L-Glutamyl-tRNA(Gln) + L-Glutamine + ATP + H2O (R03905, EC 6.3.5.7). Catalysed by aspartyl-tRNA(Asn)/glutamyl-tRNA(Gln) amidotransferase subunit B: gatB; glutamyl-tRNA(Gln) amidotransferase subunit E: gatE (ACKUB0_07670).

[Other genes on the map]
- ACKUB0_06390: tRNA-Cys [K14222]
- ACKUB0_15090: tRNA-Gln [K14223]
- ACKUB0_04725: tRNA-His [K14226]
